A KEGG organism pathway
Organism: Rossellomorea vietnamensis (Prokaryotes > Bacteria > Bacilli > Rossellomorea)
Genes are placed on KEGG's reference pathway by orthology. The organism may not use every step.

Reactions
  4-Methylcatechol => 2-Hydroxy-5-methyl-cis,cis-muconic semialdehyde. 4-Methylcatechol + Oxygen <=> 2-Hydroxy-5-methyl-cis,cis-muconic semialdehyde (R05295, EC 1.13.11.2). Catalysed by catechol 2,3-dioxygenase: FHE72_20065.
  2-Hydroxy-5-methyl-cis,cis-muconate <=> 2-Oxo-5-methyl-cis-muconate (R05389, EC 5.3.2.6). Catalysed by 4-oxalocrotonate tautomerase: FHE72_22625.
  2,3-Dihydroxytoluene => 2-Hydroxy-6-keto-2,4-heptadienoate. 2,3-Dihydroxytoluene + Oxygen <=> 2-Hydroxy-6-keto-2,4-heptadienoate (R04089, EC 1.13.11.2). Catalysed by catechol 2,3-dioxygenase: FHE72_20065.

This pathway is Xylene degradation - Rossellomorea vietnamensis.
KEGG pathway bvq00622
Class: Metabolism > Xenobiotics biodegradation and metabolism
